A KEGG organism pathway
Organism: Streptomyces viridosporus (Prokaryotes > Bacteria > Actinomycetota > Streptomyces)
The steps and any description are KEGG's general ones. This genome's genes are matched to them by orthology.

## Reaction sequence 1 (genes listed for only part of it)
1. trans-Cinnamate => cis-3-(3-Carboxyethenyl)-3,5-cyclohexadiene-1,2-diol. trans-Cinnamate + Oxygen + NADH + H+ <=> cis-3-(3-Carboxyethenyl)-3,5-cyclohexadiene-1,2-diol + NAD+ (R06783, EC 1.14.12.19). Catalysed by 3-phenylpropionate/trans-cinnamate dioxygenase ferredoxin reductase component: CP969_11635, CP969_13520; 3-phenylpropionate/trans-cinnamate dioxygenase ferredoxin component: CP969_10650.
2. cis-3-(3-Carboxyethenyl)-3,5-cyclohexadiene-1,2-diol => trans-2,3-Dihydroxycinnamate. Reaction R06785. No gene is listed for this step.
3. From the substrate of step 1: trans-Cinnamate => trans-3-Hydroxycinnamate. Reaction R06781. No gene is listed for this step.
4. trans-3-Hydroxycinnamate => trans-2,3-Dihydroxycinnamate. trans-3-Hydroxycinnamate + Oxygen + NADH + H+ <=> trans-2,3-Dihydroxycinnamate + H2O + NAD+ (R06787, EC 1.14.13.127). Catalysed by 3-(3-hydroxy-phenyl)propionate hydroxylase: CP969_27750.
5. trans-2,3-Dihydroxycinnamate => 2-Hydroxy-6-ketononatrienedioate. trans-2,3-Dihydroxycinnamate + Oxygen <=> 2-Hydroxy-6-ketononatrienedioate (R06788, EC 1.13.11.16). Catalysed by 2,3-dihydroxyphenylpropionate 1,2-dioxygenase: CP969_02215.
6. 2-Hydroxy-6-ketononatrienedioate => 2-Hydroxy-2,4-pentadienoate. 2-Hydroxy-6-ketononatrienedioate + H2O <=> 2-Hydroxy-2,4-pentadienoate + Fumarate (R06789, EC 3.7.1.14). Catalysed by 2-hydroxy-6-oxonona-2,4-dienedioate hydrolase: CP969_28365, CP969_28420, CP969_02210, CP969_02225.
7. 2-Hydroxy-2,4-pentadienoate => 4-Hydroxy-2-oxopentanoate. 2-Hydroxy-2,4-pentadienoate + H2O <=> 4-Hydroxy-2-oxopentanoate (R02601, EC 4.2.1.80). Catalysed by 2-keto-4-pentenoate hydratase: CP969_00495.
8. 4-Hydroxy-2-oxopentanoate => Acetaldehyde. Acetaldehyde + Pyruvate <=> 4-Hydroxy-2-oxopentanoate (R00750, EC 4.1.3.39). Catalysed by 4-hydroxy 2-oxovalerate aldolase: dmpG (CP969_00505).
9. Acetaldehyde <=> Acetyl-CoA. Acetaldehyde + CoA + NAD+ <=> Acetyl-CoA + NADH + H+ (R00228, EC 1.2.1.10). Catalysed by acetaldehyde dehydrogenase: CP969_00500.

## Reaction sequence 2 (genes listed for only part of it)
1. Phenylacetic acid => Phenylacetyl-CoA. ATP + Phenylacetic acid + CoA <=> AMP + Diphosphate + Phenylacetyl-CoA (R02539, EC 6.2.1.30). Catalysed by phenylacetate-CoA ligase: paaF (CP969_05880).
2. Phenylacetyl-CoA => 2-(1,2-Epoxy-1,2-dihydrophenyl)acetyl-CoA. Phenylacetyl-CoA + Oxygen + NADPH + H+ <=> 2-(1,2-Epoxy-1,2-dihydrophenyl)acetyl-CoA + H2O + NADP+ (R09838, EC 1.14.13.149). Catalysed by ring-1,2-phenylacetyl-CoA epoxidase subunit PaaA: CP969_20125; ring-1,2-phenylacetyl-CoA epoxidase subunit PaaB: CP969_20120; ring-1,2-phenylacetyl-CoA epoxidase subunit PaaC: paaI (CP969_20115); ring-1,2-phenylacetyl-CoA epoxidase subunit PaaD: paaJ (CP969_20110); ring-1,2-phenylacetyl-CoA epoxidase subunit PaaE: paaK (CP969_20105).
3. 2-(1,2-Epoxy-1,2-dihydrophenyl)acetyl-CoA <=> 2-Oxepin-2(3H)-ylideneacetyl-CoA (R09837, EC 5.3.3.18). Catalysed by 2-(1,2-epoxy-1,2-dihydrophenyl)acetyl-CoA isomerase: CP969_25135, CP969_04225.
4. 2-Oxepin-2(3H)-ylideneacetyl-CoA => 3-Oxo-5,6-dehydrosuberyl-CoA semialdehyde. Reaction R09836. No gene is listed for this step.
5. 3-Oxo-5,6-dehydrosuberyl-CoA semialdehyde => 3-Oxo-5,6-dehydrosuberyl-CoA. Reaction R09820. No gene is listed for this step.
6. 3-Oxo-5,6-dehydrosuberyl-CoA => 5-Carboxy-2-pentenoyl-CoA. 3-Oxo-5,6-dehydrosuberyl-CoA + CoA <=> 5-Carboxy-2-pentenoyl-CoA + Acetyl-CoA (R09839, EC 2.3.1.223). Catalysed by 2-(1,2-epoxy-1,2-dihydrophenyl)acetyl-CoA isomerase: CP969_25135, CP969_04225.
7. 5-Carboxy-2-pentenoyl-CoA => (3S)-3-Hydroxyadipyl-CoA. 5-Carboxy-2-pentenoyl-CoA + H2O <=> (3S)-3-Hydroxyadipyl-CoA (R06942, EC 4.2.1.17). Catalysed by enoyl-CoA hydratase: CP969_26400.
8. (3S)-3-Hydroxyadipyl-CoA => 3-Oxoadipyl-CoA. (3S)-3-Hydroxyadipyl-CoA + NAD+ <=> 3-Oxoadipyl-CoA + NADH + H+ (R06941, EC 1.1.1.157). Catalysed by 3-hydroxybutyryl-CoA dehydrogenase: CP969_26075, CP969_31035, CP969_04250, CP969_08940, CP969_20150.
9. 3-Oxoadipyl-CoA => Succinyl-CoA. Reaction R00829. No gene is listed for this step.

## Further reactions
  3-(2,3-Dihydroxyphenyl)propanoate => 2-Hydroxy-6-oxonona-2,4-diene-1,9-dioate. 3-(2,3-Dihydroxyphenyl)propanoate + Oxygen <=> 2-Hydroxy-6-oxonona-2,4-diene-1,9-dioate (R04376, EC 1.13.11.16). Catalysed by 2,3-dihydroxyphenylpropionate 1,2-dioxygenase: CP969_02215.
  2-Hydroxy-6-oxonona-2,4-diene-1,9-dioate => Succinate + 2-Hydroxy-2,4-pentadienoate. 2-Hydroxy-2,4-pentadienoate + Succinate <=> 2-Hydroxy-6-oxonona-2,4-diene-1,9-dioate + H2O (R02603, EC 3.7.1.14). Catalysed by 2-hydroxy-6-oxonona-2,4-dienedioate hydrolase: CP969_28365, CP969_28420, CP969_02210, CP969_02225.
  3-(3-Hydroxyphenyl)propanoic acid => 3-(2,3-Dihydroxyphenyl)propanoate. 3-(3-Hydroxyphenyl)propanoic acid + Oxygen + NADH + H+ <=> 3-(2,3-Dihydroxyphenyl)propanoate + H2O + NAD+ (R06786, EC 1.14.13.127). Catalysed by 3-(3-hydroxy-phenyl)propionate hydroxylase: CP969_27750.
  Phenylpropanoate => cis-3-(Carboxy-ethyl)-3,5-cyclo-hexadiene-1,2-diol. Phenylpropanoate + Oxygen + NADH + H+ <=> cis-3-(Carboxy-ethyl)-3,5-cyclo-hexadiene-1,2-diol + NAD+ (R06782, EC 1.14.12.19). Catalysed by 3-phenylpropionate/trans-cinnamate dioxygenase ferredoxin reductase component: CP969_11635, CP969_13520; 3-phenylpropionate/trans-cinnamate dioxygenase ferredoxin component: CP969_10650.
  Phenylpyruvate <=> L-Phenylalanine. L-Phenylalanine + 2-Oxoglutarate <=> Phenylpyruvate + L-Glutamate (R00694, EC 2.6.1.1, 2.6.1.9). Catalysed by aspartate aminotransferase: CP969_22960, CP969_03835; histidinol-phosphate aminotransferase: CP969_03750, CP969_10340, CP969_11350, hisC (CP969_19635).
  Phenylpyruvate => 2-Hydroxyphenylacetate. Phenylpyruvate + Oxygen <=> 2-Hydroxyphenylacetate + CO2 (R01372, EC 1.13.11.27). Catalysed by 4-hydroxyphenylpyruvate dioxygenase: hppD (CP969_15695).
  2-Phenylacetamide => Phenylacetic acid. 2-Phenylacetamide + H2O <=> Phenylacetic acid + Ammonia (R02540, EC 3.5.1.4). Catalysed by amidase: CP969_06275, CP969_22725.
  L-Phenylalanine => 2-Phenylacetamide. L-Phenylalanine + Oxygen <=> 2-Phenylacetamide + CO2 (R00698, EC 1.11.1.21). Catalysed by catalase-peroxidase: katG (CP969_04865).
  L-Phenylalanine => Phenethylamine. L-Phenylalanine <=> Phenethylamine + CO2 (R00699, EC 4.1.1.28). Catalysed by aromatic-L-amino-acid/L-tryptophan decarboxylase: CP969_01550.
  Phenethylamine <=> Phenylacetaldehyde. Phenethylamine + Oxygen + H2O <=> Phenylacetaldehyde + Ammonia + Hydrogen peroxide (R02613, EC 1.4.3.4). Catalysed by monoamine oxidase: CP969_03170.
  Phenylethyl alcohol <=> Phenylacetaldehyde. Phenylethyl alcohol + NAD+ <=> Phenylacetaldehyde + NADH + H+ (R02611, EC 1.1.1.90). Catalysed by aryl-alcohol dehydrogenase: CP969_23455.

The pathway described above: Phenylalanine metabolism - Streptomyces viridosporus
KEGG pathway svd00360
Class: Metabolism > Amino acid metabolism

## Modules complete in this genome
  Trans-cinnamate degradation, trans-cinnamate => acetyl-CoA (M00545)
